Organism: Schrenkiella parvula
Source: MapMan bin assignment (PLAZA 5.0)

Regulatory factor (1):
Sp3g12370

Regulatory factor (1):
Sp3g19180

MapMan bin: Coenzyme metabolism > tetrapyrrol biosynthesis > 5-aminolevulinic acid formation > glutamyl-tRNA reductase regulation
Identifier: 7.12.1.3
Parent bin: Coenzyme metabolism > tetrapyrrol biosynthesis > 5-aminolevulinic acid formation
Child terms with annotated genes: Coenzyme metabolism > tetrapyrrol biosynthesis > 5-aminolevulinic acid formation > glutamyl-tRNA reductase regulation > regulatory factor (FLU) (1); Coenzyme metabolism > tetrapyrrol biosynthesis > 5-aminolevulinic acid formation > glutamyl-tRNA reductase regulation > regulatory factor (GluTRBP) (1)
